EMBL GEMs Microtetraspora malaysiensis NBRC 100735: Pyruvate metabolism
Organism: Microtetraspora malaysiensis NBRC 100735
11 reactions and 14 genes.
The model file names no subsystems; reactions are grouped by the subsystem or pathway that their identifiers have in BiGG, VMH, KEGG or MetaCyc, so a group may be only a fragment of its pathway.

reaction | equation | compartment | EC | gene rule | PMID
ACKr: Acetate kinase | Acetate + ATP <=> Acetyl phosphate + ADP | cytosol | 2.7.2.15 | WP_067138460.1 | -
ACS: Acetyl-CoA synthetase | Acetate + ATP + Coenzyme A => Acetyl-CoA + AMP + Diphosphate | cytosol | 6.2.1.1 | WP_067129258.1 or WP_067136562.1 or WP_084259277.1 | -
ACALD: Acetaldehyde dehydrogenase (acetylating) | Acetaldehyde + Coenzyme A + Nicotinamide adenine dinucleotide <=> Acetyl-CoA + H+ + Nicotinamide adenine dinucleotide - reduced | cytosol | 1.2.1.10 | WP_067134495.1 or WP_067138018.1 or WP_067138169.1 | -
ALR3: Aldose reductase (acetol) | Acetol + H+ + Nicotinamide adenine dinucleotide phosphate - reduced => (S)-Propane-1,2-diol + Nicotinamide adenine dinucleotide phosphate | cytosol | - | - | -
LALDO: D-Lactaldehyde NAD+ oxidoreductase (glutathione-formylating) | Reduced glutathione + D-Lactaldehyde + Nicotinamide adenine dinucleotide <=> H+ + (R)-S-Lactoylglutathione + Nicotinamide adenine dinucleotide - reduced | cytosol | - | WP_067125761.1 or WP_067142281.1 | -
LDH_D: D-lactate dehydrogenase | D-Lactate + Nicotinamide adenine dinucleotide <=> H+ + Nicotinamide adenine dinucleotide - reduced + Pyruvate | cytosol | 1.1.1.28 | - | -
PYRDC: Pyruvate decarboxylase | H+ + Pyruvate => Acetaldehyde + CO2 | cytosol | 4.1.1.1 | WP_067135159.1 | -
ALCD2ir: Alcohol dehydrogenase  reverse rxn  acetaldehyde   ethanol | Acetaldehyde + H+ + Nicotinamide adenine dinucleotide - reduced => Ethanol + Nicotinamide adenine dinucleotide | cytosol | 1.1.1.71 | WP_067134412.1 or WP_067138088.1 | -
ALCD2x: Alcohol dehydrogenase (ethanol) | Ethanol + Nicotinamide adenine dinucleotide <=> Acetaldehyde + H+ + Nicotinamide adenine dinucleotide - reduced | cytosol | 1.1.1.71 | WP_067125761.1 or WP_067134412.1 or WP_067138088.1 or WP_067142281.1 | -
L_LACD: L LACD | L-Lactate + 2 Ferricytochrome c => Pyruvate + 2 Ferrocytochrome c C42H53FeN8O6S2 | cytosol | - | WP_067134936.1 | -
OAADC: Oxaloacetate decarboxylase | H+ + Oxaloacetate => CO2 + Pyruvate | cytosol | 4.1.1.3 | WP_084258845.1 | -

Genes: WP_067134495.1, WP_067138018.1, WP_067138169.1, WP_067138460.1, WP_067129258.1, WP_067136562.1, WP_084259277.1, WP_067134412.1, WP_067138088.1, WP_067125761.1, WP_067142281.1, WP_067134936.1, WP_084258845.1, WP_067135159.1